Target: A6KIC5
Organism: Rattus norvegicus (translated from human by orthology)
Identifier: A6KIC5

Regulation collected from pathway and interaction resources:
1. Erbb2 acts on A6KIC5 [DOMINO, HINT, PhosphoPoint, SPIKE; PMID 16273093, 22973453]
2. Zap70 acts on A6KIC5 [HPRD, NetPath, PhosphoPoint, SPIKE, Wang; PMID 11891219]
3. Binding partners, no direction known: Cbl [BioGRID, HINT, HPRD, NetPath, SPIKE, Wang; PMID 11696592, 16623714, 11891219, 17353186, 33617900, 33620036, 12024036]; Cd247 [HPRD, NetPath, SPIKE, Wang; PMID 11891219]; Egfr [HINT, Lit-BM-17; PMID 22973453, 24658140, 25402006]